MapMan bin: Protein translocation > peroxisome > importomer translocation system > receptor export system > Pex1-Pex6 subcomplex > component Pex6
Species: Davidia involucrata
Database: MapMan bin assignment (PLAZA 5.0)
Identifier: 23.4.1.5.1.2
Parent bin: Protein translocation > peroxisome > importomer translocation system > receptor export system > Pex1-Pex6 subcomplex

Genes assigned to this bin (1):
- Dinv33019
